# Cobalamin transport and metabolism - Chelonus insularis
KEGG pathway cins04980
Organism: Chelonus insularis (Eukaryotes > Animals > Insects > Hymenoptera)
Projected from a reference pathway through KEGG orthologs, so not all of it need apply to this organism.
Class: Organismal Systems > Digestive system

Interactions and regulation (reference wiring, genes placed by orthology)
  Key: -> activation, -| inhibition, => induced expression, =| repressed expression, --- binding, -+- dissociation, ..> indirect effect, -/- lost interaction, ... state change.
  118072012 [ZNF143_76] --- Hcf
  Cob(II)alamin --- 118072020 [MMADHC]
  Cob(II)alamin -> 118072020 [MMADHC] (binding/association)
  118072020 [MMADHC] ... Cob(II)alamin

Genes
  118072020: methylmalonic aciduria and homocystinuria type D homolog, mitochondrial [K26006]
  118072012: zinc finger protein 143-like [K20828]
  Hcf (118065147): host cell factor [K14966]
  Prx2 (118074684): peroxiredoxin 1 [K13279; EC 1.11.1.24]
